Pathway: Purine metabolism - Streptomyces cavourensis
KEGG pathway scav00230
Organism: Streptomyces cavourensis (Prokaryotes > Bacteria > Actinomycetota > Streptomyces)
Derived from the reference map by orthology, which does not show that the pathway is active here.
Class: Metabolism > Nucleotide metabolism

De novo purine biosynthesis, PRPP + glutamine => IMP (module M00048, complete in this genome):
(1) 5-Phospho-alpha-D-ribose 1-diphosphate + L-Glutamine => 5-Phosphoribosylamine. 5-Phosphoribosylamine + Diphosphate + L-Glutamate <=> L-Glutamine + 5-Phospho-alpha-D-ribose 1-diphosphate + H2O (R01072, EC 2.4.2.14). Catalysed by amidophosphoribosyltransferase: CVT27_17550.
(2) 5-Phosphoribosylamine => 5'-Phosphoribosylglycinamide. ATP + 5-Phosphoribosylamine + Glycine <=> ADP + Orthophosphate + 5'-Phosphoribosylglycinamide (R04144, EC 6.3.4.13). Catalysed by phosphoribosylamine---glycine ligase: CVT27_17450.
(3) 5'-Phosphoribosylglycinamide => 5'-Phosphoribosyl-N-formylglycinamide. 10-Formyltetrahydrofolate + 5'-Phosphoribosylglycinamide <=> Tetrahydrofolate + 5'-Phosphoribosyl-N-formylglycinamide (R04325, EC 2.1.2.2). Catalysed by phosphoribosylglycinamide formyltransferase 1: CVT27_21320.
(4) 5'-Phosphoribosyl-N-formylglycinamide => 2-(Formamido)-N1-(5'-phosphoribosyl)acetamidine. ATP + 5'-Phosphoribosyl-N-formylglycinamide + L-Glutamine + H2O <=> ADP + Orthophosphate + 2-(Formamido)-N1-(5'-phosphoribosyl)acetamidine + L-Glutamate (R04463, EC 6.3.5.3). Catalysed by phosphoribosylformylglycinamidine synthase subunit PurS: CVT27_17515; phosphoribosylformylglycinamidine synthase subunit PurQ / glutaminase: CVT27_17520; phosphoribosylformylglycinamidine synthase subunit PurL: CVT27_17525.
(5) 2-(Formamido)-N1-(5'-phosphoribosyl)acetamidine => Aminoimidazole ribotide. ATP + 2-(Formamido)-N1-(5'-phosphoribosyl)acetamidine <=> ADP + Orthophosphate + Aminoimidazole ribotide (R04208, EC 6.3.3.1). Catalysed by phosphoribosylformylglycinamidine cyclo-ligase: CVT27_17555.
(6) Aminoimidazole ribotide => 5-Carboxyamino-1-(5-phospho-D-ribosyl)imidazole. ATP + Aminoimidazole ribotide + HCO3- <=> ADP + Orthophosphate + 5-Carboxyamino-1-(5-phospho-D-ribosyl)imidazole (R07404, EC 6.3.4.18). Catalysed by 5-(carboxyamino)imidazole ribonucleotide synthase: CVT27_11830.
(7) 5-Carboxyamino-1-(5-phospho-D-ribosyl)imidazole <=> 1-(5-Phospho-D-ribosyl)-5-amino-4-imidazolecarboxylate (R07405, EC 5.4.99.18). Catalysed by 5-(carboxyamino)imidazole ribonucleotide mutase: purE (CVT27_11825).
(8) 1-(5-Phospho-D-ribosyl)-5-amino-4-imidazolecarboxylate <=> 1-(5'-Phosphoribosyl)-5-amino-4-(N-succinocarboxamide)-imidazole. ATP + 1-(5-Phospho-D-ribosyl)-5-amino-4-imidazolecarboxylate + L-Aspartate <=> ADP + Orthophosphate + 1-(5'-Phosphoribosyl)-5-amino-4-(N-succinocarboxamide)-imidazole (R04591, EC 6.3.2.6). Catalysed by phosphoribosylaminoimidazole-succinocarboxamide synthase: CVT27_17465.
(9) 1-(5'-Phosphoribosyl)-5-amino-4-(N-succinocarboxamide)-imidazole <=> 1-(5'-Phosphoribosyl)-5-amino-4-imidazolecarboxamide. 1-(5'-Phosphoribosyl)-5-amino-4-(N-succinocarboxamide)-imidazole <=> Fumarate + 1-(5'-Phosphoribosyl)-5-amino-4-imidazolecarboxamide (R04559, EC 4.3.2.2). Catalysed by adenylosuccinate lyase: CVT27_03085.
(10) 1-(5'-Phosphoribosyl)-5-amino-4-imidazolecarboxamide => 1-(5'-Phosphoribosyl)-5-formamido-4-imidazolecarboxamide. 10-Formyltetrahydrofolate + 1-(5'-Phosphoribosyl)-5-amino-4-imidazolecarboxamide <=> Tetrahydrofolate + 1-(5'-Phosphoribosyl)-5-formamido-4-imidazolecarboxamide (R04560, EC 2.1.2.3). Catalysed by phosphoribosylaminoimidazolecarboxamide formyltransferase / IMP cyclohydrolase: purH (CVT27_21325).
(11) 1-(5'-Phosphoribosyl)-5-formamido-4-imidazolecarboxamide <=> IMP. IMP + H2O <=> 1-(5'-Phosphoribosyl)-5-formamido-4-imidazolecarboxamide (R01127, EC 3.5.4.10). Catalysed by phosphoribosylaminoimidazolecarboxamide formyltransferase / IMP cyclohydrolase: purH.

Purine degradation, xanthine => urea (module M00546, complete in this genome):
(1) Xanthine => Urate. Xanthine + NAD+ + H2O <=> Urate + NADH + H+ (R02103, EC 1.17.1.4). Catalysed by xanthine dehydrogenase YagR molybdenum-binding subunit: CVT27_00675, CVT27_30835; xanthine dehydrogenase YagS FAD-binding subunit: CVT27_00680, CVT27_30830; xanthine dehydrogenase YagT iron-sulfur-binding subunit: CVT27_00685, CVT27_30825.
(2) Urate => 5-Hydroxyisourate. Urate + Oxygen + H2O <=> 5-Hydroxyisourate + Hydrogen peroxide (R02106, EC 1.7.3.3). Catalysed by urate oxidase: pucL (CVT27_28220).
(3) 5-Hydroxyisourate => 5-Hydroxy-2-oxo-4-ureido-2,5-dihydro-1H-imidazole-5-carboxylate. 5-Hydroxyisourate + H2O <=> 5-Hydroxy-2-oxo-4-ureido-2,5-dihydro-1H-imidazole-5-carboxylate (R06601, EC 3.5.2.17). Catalysed by 5-hydroxyisourate hydrolase: uraH (CVT27_28215).
(4) 5-Hydroxy-2-oxo-4-ureido-2,5-dihydro-1H-imidazole-5-carboxylate => (S)-Allantoin. 5-Hydroxy-2-oxo-4-ureido-2,5-dihydro-1H-imidazole-5-carboxylate <=> (S)-Allantoin + CO2 (R06604, EC 4.1.1.97). Catalysed by 2-oxo-4-hydroxy-4-carboxy-5-ureidoimidazoline decarboxylase: CVT27_21470, uraD (CVT27_28210).
(5) (S)-Allantoin <=> Allantoate. (S)-Allantoin + H2O <=> Allantoate (R02425, EC 3.5.2.5). Catalysed by allantoinase: allB (CVT27_28320).
(6) Allantoate <=> Urea. Allantoate + H2O <=> (S)-Ureidoglycolate + Urea (R02422, EC 3.5.3.4). Catalysed by allantoicase: alc (CVT27_09835), alc (CVT27_28325).

Adenine ribonucleotide degradation, AMP => Urate (module M00958, complete in this genome):
(1) AMP => IMP. Reaction R00181. No gene is listed for this step.
(2) IMP => Inosine. IMP + H2O <=> Inosine + Orthophosphate (R01126, EC 3.1.3.5). Catalysed by 5'-nucleotidase: CVT27_17930; 5'-nucleotidase: CVT27_10735.
(3) From the substrate of step 1: AMP => Adenosine. AMP + H2O <=> Adenosine + Orthophosphate (R00183, EC 3.1.3.5). Catalysed by 5'-nucleotidase: CVT27_17930; 5'-nucleotidase: CVT27_10735.
(4) Adenosine => Inosine. Adenosine + H2O <=> Inosine + Ammonia (R01560, EC 3.5.4.4). Catalysed by adenosine deaminase: CVT27_20530, CVT27_21670, CVT27_31500; purine-nucleoside/S-methyl-5'-thioadenosine phosphorylase / adenosine deaminase: CVT27_07080.
(5) Inosine <=> Hypoxanthine. Inosine + Orthophosphate <=> Hypoxanthine + alpha-D-Ribose 1-phosphate (R01863, EC 2.4.2.1). Catalysed by purine-nucleoside phosphorylase: CVT27_21760; purine-nucleoside/S-methyl-5'-thioadenosine phosphorylase / adenosine deaminase: CVT27_07080.
(6) Hypoxanthine => Xanthine. Hypoxanthine + NAD+ + H2O <=> Xanthine + NADH + H+ (R01768, EC 1.17.1.4). Catalysed by xanthine dehydrogenase YagR molybdenum-binding subunit: CVT27_00675, CVT27_30835; xanthine dehydrogenase YagS FAD-binding subunit: CVT27_00680, CVT27_30830; xanthine dehydrogenase YagT iron-sulfur-binding subunit: CVT27_00685, CVT27_30825.
(7) Xanthine => Urate. Reaction R02103 (CVT27_00675, CVT27_30835, CVT27_00680, CVT27_30830, CVT27_00685, CVT27_30825), as in step 1 of module M00546.

Guanine ribonucleotide biosynthesis, IMP => GDP,GTP (module M00050, complete in this genome):
(1) IMP => Xanthosine 5'-phosphate. IMP + NAD+ + H2O <=> Xanthosine 5'-phosphate + NADH + H+ (R01130, EC 1.1.1.205). Catalysed by IMP dehydrogenase: CVT27_21125, CVT27_21130.
(2) Xanthosine 5'-phosphate => GMP. ATP + Xanthosine 5'-phosphate + Ammonia <=> AMP + Diphosphate + GMP (R01230, EC 6.3.5.2). Catalysed by GMP synthase (glutamine-hydrolysing): guaA (CVT27_21185). Alternatively: ATP + Xanthosine 5'-phosphate + L-Glutamine + H2O <=> AMP + Diphosphate + GMP + L-Glutamate (R01231, EC 6.3.5.2). Catalysed by GMP synthase (glutamine-hydrolysing): guaA.
(3) GMP <=> GDP. ATP + GMP <=> ADP + GDP (R00332, EC 2.7.4.8). Catalysed by guanylate kinase: CVT27_03940, CVT27_14485.
(4) GDP <=> GTP. ATP + GDP <=> ADP + GTP (R00330, EC 2.7.4.6). Catalysed by nucleoside-diphosphate kinase: CVT27_09620.

Adenine ribonucleotide biosynthesis, IMP => ADP,ATP (module M00049, complete in this genome):
(1) IMP => N6-(1,2-Dicarboxyethyl)-AMP. GTP + IMP + L-Aspartate <=> GDP + Orthophosphate + N6-(1,2-Dicarboxyethyl)-AMP (R01135, EC 6.3.4.4). Catalysed by adenylosuccinate synthase: CVT27_14885.
(2) N6-(1,2-Dicarboxyethyl)-AMP => AMP. N6-(1,2-Dicarboxyethyl)-AMP <=> Fumarate + AMP (R01083, EC 4.3.2.2). Catalysed by adenylosuccinate lyase: CVT27_03085.
(3) AMP <=> ADP. ATP + AMP <=> 2 ADP (R00127, EC 2.7.4.3). Catalysed by adenylate kinase: CVT27_20845.
(4) ADP <=> ATP. ATP + NDP <=> ADP + Nucleoside triphosphate (R00331, EC 2.7.4.6). Catalysed by nucleoside-diphosphate kinase: CVT27_09620.

Deoxyribonucleotide biosynthesis, ADP/GDP/CDP/UDP => dATP/dGTP/dCTP/dUTP (module M00053, complete in this genome):
(1) ADP => dADP. dADP + Thioredoxin disulfide + H2O <=> Thioredoxin + ADP (R02017, EC 1.17.4.1). Catalysed by ribonucleoside-diphosphate reductase alpha chain: CVT27_23325, CVT27_26280; ribonucleoside-diphosphate reductase beta chain: CVT27_23320.
(2) dADP <=> dATP. ATP + dADP <=> ADP + dATP (R01137, EC 2.7.4.6). Catalysed by nucleoside-diphosphate kinase: CVT27_09620.
(3) New starting compound: GDP => dGDP. dGDP + Thioredoxin disulfide + H2O <=> GDP + Thioredoxin (R02019, EC 1.17.4.1). Catalysed by ribonucleoside-diphosphate reductase alpha chain: CVT27_23325, CVT27_26280; ribonucleoside-diphosphate reductase beta chain: CVT27_23320.
(4) dGDP <=> dGTP. ATP + dGDP <=> ADP + dGTP (R01857, EC 2.7.4.6). Catalysed by nucleoside-diphosphate kinase: CVT27_09620.
(5) New starting compound: CDP => dCDP. dCDP + Thioredoxin disulfide + H2O <=> Thioredoxin + CDP (R02024, EC 1.17.4.1). Catalysed by ribonucleoside-diphosphate reductase alpha chain: CVT27_23325, CVT27_26280; ribonucleoside-diphosphate reductase beta chain: CVT27_23320.
(6) dCDP => dCTP. ATP + dCDP <=> ADP + dCTP (R02326, EC 2.7.4.6). Catalysed by nucleoside-diphosphate kinase: CVT27_09620.
(7) New starting compound: UDP => dUDP. dUDP + Thioredoxin disulfide + H2O <=> Thioredoxin + UDP (R02018, EC 1.17.4.1). Catalysed by ribonucleoside-diphosphate reductase alpha chain: CVT27_23325, CVT27_26280; ribonucleoside-diphosphate reductase beta chain: CVT27_23320.
(8) dUDP => dUTP. ATP + dUDP <=> ADP + dUTP (R02331, EC 2.7.4.6). Catalysed by nucleoside-diphosphate kinase: CVT27_09620.

Guanine ribonucleotide degradation, GMP => Urate (module M00959, complete in this genome):
(1) GMP => Guanosine. GMP + H2O <=> Guanosine + Orthophosphate (R01227, EC 3.1.3.5). Catalysed by 5'-nucleotidase: CVT27_17930; 5'-nucleotidase: CVT27_10735.
(2) Guanosine <=> Guanine. Guanosine + Orthophosphate <=> Guanine + alpha-D-Ribose 1-phosphate (R02147, EC 2.4.2.1). Catalysed by purine-nucleoside phosphorylase: CVT27_21760; purine-nucleoside/S-methyl-5'-thioadenosine phosphorylase / adenosine deaminase: CVT27_07080.
(3) Guanine => Xanthine. Guanine + H2O <=> Xanthine + Ammonia (R01676, EC 3.5.4.3). Catalysed by guanine deaminase: CVT27_14870.
(4) Xanthine => Urate. Reaction R02103 (CVT27_00675, CVT27_30835, CVT27_00680, CVT27_30830, CVT27_00685, CVT27_30825), as in step 1 of module M00546.

Further reactions:
D-Ribose 5-phosphate => 5-Phospho-alpha-D-ribose 1-diphosphate. ATP + D-Ribose 5-phosphate <=> AMP + 5-Phospho-alpha-D-ribose 1-diphosphate (R01049, EC 2.7.6.1). Catalysed by ribose-phosphate pyrophosphokinase: CVT27_12310.
1-(5'-Phosphoribosyl)-5-amino-4-imidazolecarboxamide <=> 5-Amino-4-imidazolecarboxyamide. 1-(5'-Phosphoribosyl)-5-amino-4-imidazolecarboxamide + Diphosphate <=> 5-Amino-4-imidazolecarboxyamide + 5-Phospho-alpha-D-ribose 1-diphosphate (R04378, EC 2.4.2.7). Catalysed by adenine phosphoribosyltransferase: CVT27_04120.
Adenine => Hypoxanthine. Adenine + H2O <=> Hypoxanthine + Ammonia (R01244, EC 3.5.4.2). Catalysed by adenine deaminase: CVT27_09305.
Hypoxanthine => IMP. IMP + Diphosphate <=> Hypoxanthine + 5-Phospho-alpha-D-ribose 1-diphosphate (R01132, EC 2.4.2.8). Catalysed by hypoxanthine phosphoribosyltransferase: hpt (CVT27_14010).
Adenine <=> Deoxyadenosine. Deoxyadenosine + Orthophosphate <=> Adenine + 2-Deoxy-D-ribose 1-phosphate (R02557, EC 2.4.2.1). Catalysed by purine-nucleoside phosphorylase: CVT27_21760.
dAMP <=> dADP. ATP + dAMP <=> ADP + dADP (R01547, EC 2.7.4.3). Catalysed by adenylate kinase: CVT27_20845.
dAMP <=> Deoxyadenosine. dAMP + H2O <=> Deoxyadenosine + Orthophosphate (R02088, EC 3.1.3.5). Catalysed by 5'-nucleotidase: CVT27_17930; 5'-nucleotidase: CVT27_10735.
Deoxyadenosine => Deoxyinosine. Deoxyadenosine + H2O <=> Deoxyinosine + Ammonia (R02556, EC 3.5.4.4). Catalysed by adenosine deaminase: CVT27_20530, CVT27_21670, CVT27_31500.
Deoxyinosine <=> Hypoxanthine. Deoxyinosine + Orthophosphate <=> Hypoxanthine + 2-Deoxy-D-ribose 1-phosphate (R02748, EC 2.4.2.1). Catalysed by purine-nucleoside phosphorylase: CVT27_21760.
AMP <=> Adenine. AMP + Diphosphate <=> Adenine + 5-Phospho-alpha-D-ribose 1-diphosphate (R00190, EC 2.4.2.7). Catalysed by adenine phosphoribosyltransferase: CVT27_04120.
Adenosine <=> AMP. ATP + Adenosine <=> ADP + AMP (R00185, EC 2.7.1.20). Catalysed by adenosine kinase: CVT27_07460.
Adenosine <=> Adenine. Adenosine + Orthophosphate <=> Adenine + alpha-D-Ribose 1-phosphate (R01561, EC 2.4.2.1). Catalysed by purine-nucleoside phosphorylase: CVT27_21760; purine-nucleoside/S-methyl-5'-thioadenosine phosphorylase / adenosine deaminase: CVT27_07080.
Xanthine => Xanthosine 5'-phosphate. Xanthosine 5'-phosphate + Diphosphate <=> Xanthine + 5-Phospho-alpha-D-ribose 1-diphosphate (R02142, EC 2.4.2.8). Catalysed by hypoxanthine phosphoribosyltransferase: hpt.
Xanthosine 5'-phosphate => Xanthosine. Xanthosine 5'-phosphate + H2O <=> Xanthosine + Orthophosphate (R02719, EC 3.1.3.5). Catalysed by 5'-nucleotidase: CVT27_17930; 5'-nucleotidase: CVT27_10735.
Xanthosine <=> Xanthine. Xanthosine + Orthophosphate <=> Xanthine + alpha-D-Ribose 1-phosphate (R02297, EC 2.4.2.1). Catalysed by purine-nucleoside phosphorylase: CVT27_21760.
Urea => HCO3- + Ammonia. Urea + 2 H2O <=> HCO3- + 2 Ammonia (R13420, EC 3.5.1.5). Catalysed by urease subunit alpha: CVT27_02985, ureC (CVT27_30660); urease subunit beta: CVT27_02990, CVT27_30655; urease subunit gamma: CVT27_02995, CVT27_30645.
ADP => P1,P4-Bis(5'-adenosyl)tetraphosphate. ADP + ATP <=> Orthophosphate + P1,P4-Bis(5'-adenosyl)tetraphosphate (R00126, EC 2.7.7.53). Catalysed by ATP adenylyltransferase: CVT27_04200.
ATP => 3',5'-Cyclic AMP. ATP <=> 3',5'-Cyclic AMP + Diphosphate (R00089, EC 4.6.1.1). Catalysed by adenylate cyclase: CVT27_21820.
3',5'-Cyclic AMP => AMP. 3',5'-Cyclic AMP + H2O <=> AMP (R00191, EC 3.1.4.53). Catalysed by 3',5'-cyclic-AMP phosphodiesterase: CVT27_20140.
GMP => IMP. IMP + Ammonia + NADP+ <=> GMP + NADPH + H+ (R01134, EC 1.7.1.7). Catalysed by GMP reductase: CVT27_03885.
Guanine => GMP. GMP + Diphosphate <=> Guanine + 5-Phospho-alpha-D-ribose 1-diphosphate (R01229, EC 2.4.2.8). Catalysed by hypoxanthine phosphoribosyltransferase: hpt.
dGTP => dGMP. dGTP + H2O <=> dGMP + Diphosphate (R01855, EC 3.6.1.-). Catalysed by XTP/dITP diphosphohydrolase: rdgB (CVT27_11045).
dGMP <=> Deoxyguanosine. dGMP + H2O <=> Deoxyguanosine + Orthophosphate (R01968, EC 3.1.3.5). Catalysed by 5'-nucleotidase: CVT27_17930; 5'-nucleotidase: CVT27_10735.
dGMP <=> dGDP. ATP + dGMP <=> ADP + dGDP (R02090, EC 2.7.4.8). Catalysed by guanylate kinase: CVT27_03940, CVT27_14485.
N6-Succino-2-amino-2'-deoxyadenylate => dZMP. N6-Succino-2-amino-2'-deoxyadenylate <=> dZMP + Fumarate (R12851, EC 4.3.2.2). Catalysed by adenylosuccinate lyase: CVT27_03085.
dZMP => dZDP. dZMP + ATP <=> dZDP + ADP (R12852, EC 2.7.4.8). Catalysed by guanylate kinase: CVT27_03940, CVT27_14485.
dZDP => dZTP. dZDP + ATP <=> dZTP + ADP (R12853, EC 2.7.4.6). Catalysed by nucleoside-diphosphate kinase: CVT27_09620.
Deoxyguanosine <=> Guanine. Deoxyguanosine + Orthophosphate <=> Guanine + 2-Deoxy-D-ribose 1-phosphate (R01969, EC 2.4.2.1). Catalysed by purine-nucleoside phosphorylase: CVT27_21760.
dGTP => Deoxyguanosine. dGTP + H2O <=> Deoxyguanosine + Triphosphate (R01856, EC 3.1.5.1). Catalysed by dGTPase: CVT27_08885.
GTP => Guanosine 3'-diphosphate 5'-triphosphate. ATP + GTP <=> AMP + Guanosine 3'-diphosphate 5'-triphosphate (R00429, EC 2.7.6.5). Catalysed by GTP diphosphokinase / guanosine-3',5'-bis(diphosphate) 3'-diphosphatase: CVT27_04115, CVT27_26220.
Guanosine 3'-diphosphate 5'-triphosphate <=> Guanosine 3',5'-bis(diphosphate). Guanosine 3'-diphosphate 5'-triphosphate + H2O <=> Guanosine 3',5'-bis(diphosphate) + Orthophosphate (R03409, EC 3.6.1.11, 3.6.1.40). Catalysed by exopolyphosphatase / guanosine-5'-triphosphate,3'-diphosphate pyrophosphatase: CVT27_12010, CVT27_13755.
Guanosine 3',5'-bis(diphosphate) <=> GDP. Guanosine 3',5'-bis(diphosphate) + H2O <=> GDP + Diphosphate (R00336, EC 3.1.7.2). Catalysed by GTP diphosphokinase / guanosine-3',5'-bis(diphosphate) 3'-diphosphatase: CVT27_04115, CVT27_26220.
GTP => 3',5'-Cyclic GMP. GTP <=> 3',5'-Cyclic GMP + Diphosphate (R00434, EC 4.6.1.1). Catalysed by adenylate cyclase: CVT27_21820.
IDP <=> ITP. ATP + IDP <=> ADP + ITP (R00722, EC 2.7.4.6). Catalysed by nucleoside-diphosphate kinase: CVT27_09620.
ITP => IMP. ITP + H2O <=> IMP + Diphosphate (R00720, EC 3.6.1.66). Catalysed by XTP/dITP diphosphohydrolase: rdgB.
alpha-D-Ribose 1-phosphate <=> D-Ribose 5-phosphate (R01057, EC 5.4.2.2). Catalysed by phosphoglucomutase: CVT27_00835.
XTP => Xanthosine 5'-phosphate. XTP + H2O <=> Xanthosine 5'-phosphate + Diphosphate (R02720, EC 3.6.1.66). Catalysed by XTP/dITP diphosphohydrolase: rdgB.
dIDP <=> dITP. ATP + dIDP <=> ADP + dITP (R03530, EC 2.7.4.6). Catalysed by nucleoside-diphosphate kinase: CVT27_09620.
dITP => 2'-Deoxyinosine 5'-phosphate. dITP + H2O <=> 2'-Deoxyinosine 5'-phosphate + Diphosphate (R03531, EC 3.6.1.66). Catalysed by XTP/dITP diphosphohydrolase: rdgB.
2',3'-Cyclic AMP => 3'-AMP. 2',3'-Cyclic AMP + H2O <=> 3'-AMP (R03537, EC 3.1.4.16). Catalysed by 2',3'-cyclic-nucleotide 2'-phosphodiesterase / 3'-nucleotidase: CVT27_06615.
3'-AMP => Adenosine. 3'-AMP + H2O <=> Adenosine + Orthophosphate (R01562, EC 3.1.3.6). Catalysed by 2',3'-cyclic-nucleotide 2'-phosphodiesterase / 3'-nucleotidase: CVT27_06615.
2',3'-Cyclic GMP => Guanosine 3'-phosphate. 2',3'-Cyclic GMP + H2O <=> Guanosine 3'-phosphate (R05135, EC 3.1.4.16). Catalysed by 2',3'-cyclic-nucleotide 2'-phosphodiesterase / 3'-nucleotidase: CVT27_06615.
Guanosine 3'-phosphate => Guanosine. Guanosine 3'-phosphate + H2O <=> Guanosine + Orthophosphate (R02148, EC 3.1.3.6). Catalysed by 2',3'-cyclic-nucleotide 2'-phosphodiesterase / 3'-nucleotidase: CVT27_06615.
Sulfate => Adenylyl sulfate. ATP + Sulfate <=> Diphosphate + Adenylyl sulfate (R00529, EC 2.7.7.4). Catalysed by sulfate adenylyltransferase subunit 1: CVT27_27775, CVT27_28460; sulfate adenylyltransferase subunit 2: CVT27_27780, CVT27_28455.
Adenylyl sulfate => 3'-Phosphoadenylyl sulfate. ATP + Adenylyl sulfate <=> ADP + 3'-Phosphoadenylyl sulfate (R00509, EC 2.7.1.25). Catalysed by adenylylsulfate kinase: cysC (CVT27_27785), cysC (CVT27_28450).
Adenylyl sulfate => P1,P4-Bis(5'-adenosyl)tetraphosphate. Adenylyl sulfate + ATP <=> Sulfate + P1,P4-Bis(5'-adenosyl)tetraphosphate (R01618, EC 2.7.7.53). Catalysed by ATP adenylyltransferase: CVT27_04200.

Modules complete in this genome:
De novo purine biosynthesis, PRPP + glutamine => IMP (M00048)
Adenine ribonucleotide biosynthesis, IMP => ADP,ATP (M00049)
Guanine ribonucleotide biosynthesis, IMP => GDP,GTP (M00050)
Deoxyribonucleotide biosynthesis, ADP/GDP/CDP/UDP => dATP/dGTP/dCTP/dUTP (M00053)
PRPP biosynthesis, ribose-5P => PRPP (M00005)
Purine degradation, xanthine => urea (M00546)
Guanine ribonucleotide degradation, GMP => Urate (M00959)
Adenine ribonucleotide degradation, AMP => Urate (M00958)
